Organism: Vanilla planifolia
Source: MapMan bin assignment (PLAZA 5.0)

Endoribonuclease (2):
HPP92_019688, HPP92_009119

Protein-only (3):
HPP92_002402, HPP92_003127, HPP92_023908

RNase P complex (14):
HPP92_007937, HPP92_008342, HPP92_009607, HPP92_010605, HPP92_012764, HPP92_015422, HPP92_021782, HPP92_022179, HPP92_022199, HPP92_023794, HPP92_024833, HPP92_026627, HPP92_026974, HPP92_028072

MapMan bin: RNA processing > ribonuclease activities
Identifier: 16.6
Parent bin: RNA processing
Child terms with annotated genes: RNA processing > ribonuclease activities > endoribonuclease (RNase Z) (2); RNA processing > ribonuclease activities > protein-only ribonuclease (RNase P) (3); RNA processing > ribonuclease activities > RNA-dependent RNase P complex (14)
